Cobalamine/B12 biosynthesis in Acididesulfobacillus acetoxydans

Genome GCF_902729405.1 (Clostridia); 19 of 24 orthologous groups present.

- CysG, Uroporphyrinogen-III C-methyltransferase (COG0007; EC 2.1.1.107): MNU25_RS11695 (WP_240985236.1, 504 aa)
- CobF, Precorrin-2 methylase (COG2243; EC 2.1.1.130): MNU25_RS12450 (WP_240985366.1, 240 aa)
- CobJ, Precorrin-3B methylase (COG1010; EC 2.1.1.131): MNU25_RS12465 (WP_240985369.1, 229 aa)
- CobM, Precorrin-4 methylase (COG2875; EC 2.1.1.133;EC 2.1.1.271): MNU25_RS12455 (WP_240985367.1, 254 aa)
- CobK, Precorrin-6x reductase (COG2099; EC 1.3.1.54): MNU25_RS12470 (WP_240985370.1, 333 aa)
- CobL, Precorrin-6B methylase 1 (COG2241; EC 2.1.1.132): MNU25_RS12445 (WP_240985365.1, 405 aa)
- CobL, Precorrin-6B methylase 2 (COG2242; EC 2.1.1.132): MNU25_RS12445 (WP_240985365.1, 405 aa)
- CobB, Cobyrinic acid a,c-diamide synthase (COG1797; EC 6.3.5.9;EC6.3.5.11): MNU25_RS03275 (WP_240983762.1, 541 aa), MNU25_RS12495 (WP_240985373.1, 525 aa)
- CobN, Cobalamin biosynthesis protein CobN, Mg-chelatase (COG1429; EC 6.6.1.2): MNU25_RS18860 (WP_240986481.1, 1239 aa)
- BtuR, ATP:corrinoid adenosyltransferase (COG2109; EC 2.5.1.17): MNU25_RS09180 (WP_240984800.1, 177 aa), MNU25_RS09300 (WP_240984822.1, 172 aa), MNU25_RS12500 (WP_240985374.1, 182 aa)
- CobQ, Cobyric acid synthase (COG1492; EC 6.3.5.10): MNU25_RS12485 (WP_240986831.1, 514 aa)
- CbiB, Cobalamin biosynthesis protein CobD/CbiB (COG1270; EC 6.3.1.10): MNU25_RS12490 (WP_240985372.1, 346 aa)
- CobU, Adenosyl cobinamide kinase/adenosyl cobinamide phosphate guanylyltransferase (COG2087; EC 2.7.7.62;EC 2.7.1.156): MNU25_RS11860 (WP_240985266.1, 211 aa)
- CobS, Cobalamin synthase CobS (adenosylcobinamide-GDP ribazoletransferase) (COG0368; EC 2.7.8.26): MNU25_RS11855 (WP_240985265.1, 244 aa)
- SirB, Sirohydrochlorin ferrochelatase (COG2138; EC 4.99.1.3): MNU25_RS12475 (WP_240985371.1, 122 aa)
- CbiG, Cobalt-precorrin 5A hydrolase (COG2073; EC 3.7.1.12): MNU25_RS12460 (WP_240985368.1, 440 aa)
- CbiD, Cobalt-precorrin-5B methyltransferase (COG1903; EC 2.1.1.195): MNU25_RS12440 (WP_240985364.1, 418 aa)
- CobT, NaMN:DMB phosphoribosyltransferase (COG2038; EC 2.4.2.21): MNU25_RS11865 (WP_240985267.1, 362 aa)
- CbiZ, Adenosylcobinamide hydrolase (COG1865; EC 3.5.1.90): MNU25_RS18850 (WP_240986479.1, 388 aa)
Not found in this genome: CobH (COG2082), CobT2 (COG4547), PduO (COG2096), CobY (COG2266), CbiK (COG4822)
